Organism: Malus domestica. Proteins placed by automatic annotation (unreviewed entries).

Member: trehalose-phosphatase (EC 3.1.3.12). Genes: DVH24_037267 (A0A498HKL6), DVH24_016843 (A0A498HXV9), DVH24_039322 (A0A498I3H1), DVH24_042503 (A0A498JA96), DVH24_024873 (A0A498JH68), DVH24_024587 (A0A498JM61), DVH24_022441 (A0A498KLD0), DVH24_033946 (A0A498KMF6), DVH24_022729 (A0A498KSC1)
  alpha,alpha-trehalose 6-phosphate + H2O = alpha,alpha-trehalose + phosphate [RHEA:23420]

Pathway: trehalose biosynthesis (glycan biosynthesis) in Malus domestica.
